Purine nucleoside salvage in Metabacillus sediminilitoris

Class: Purine metabolism. Proteins placed by automatic annotation (unreviewed entries).

Member: purine-nucleoside phosphorylase (EC 2.4.2.1). Genes: E6W99_24855 (A0A4S4BLR6), E6W99_08510 (A0A4V3WFI5)
  a purine 2'-deoxy-D-ribonucleoside + phosphate = a purine nucleobase + 2-deoxy-alpha-D-ribose 1-phosphate [RHEA:36431]
